CTP biosynthesis via de novo pathway in Campylobacter portucalensis

Class: Pyrimidine metabolism. Proteins placed by automatic annotation (unreviewed entries).

Sub-pathway: UDP from UMP (UMPK route)
Step 1 of 1: UMP kinase (EC 2.7.4.22). Genes: pyrH (F1B92_04800, A0A6L5WLA4)
  UMP + ATP = UDP + ADP [RHEA:24400]

Sub-pathway: CTP from UDP
Step 2 of 2: CTP synthase (glutamine hydrolyzing) (EC 6.3.4.2). Genes: pyrG (F1B92_03375, A0A6L5WGS5)
  UTP + L-glutamine + ATP + H2O = CTP + L-glutamate + ADP + phosphate + 2 H(+) [RHEA:26426]
  UTP + NH4(+) + ATP = CTP + ADP + phosphate + 2 H(+) [RHEA:16597]
  L-glutamine + H2O = L-glutamate + NH4(+) [RHEA:15889]
